# Itpkc
Organism: Mus musculus (translated from human by orthology)
Identifier: Q7TS72
Protein name: Inositol-trisphosphate 3-kinase C

Regulation collected from pathway and interaction resources:
1. Ar (Androgen receptor) regulates transcription of Itpkc [HTRIdb; PMID 20610535]